7,8-dihydroneopterin triphosphate biosynthesis in Plasmodium yoelii yoelii

Class: Cofactor biosynthesis. Proteins placed by automatic annotation (unreviewed entries).

Sub-pathway: 7,8-dihydroneopterin triphosphate from GTP
Step 1 of 1: GTP cyclohydrolase I (EC 3.5.4.16). Genes: PY03300 (Q7RJG0)
  GTP + H2O = 7,8-dihydroneopterin 3'-triphosphate + formate + H(+) [RHEA:17473]
